Molybdopterin biosynthesis in Paraburkholderia sartisoli

Class: Cofactor biosynthesis. Proteins placed by automatic annotation (unreviewed entries).

Member: molybdopterin synthase (EC 2.8.1.12). Genes: SAMN05192564_103172 (A0A1H4E6Q6)
  2 [molybdopterin-synthase sulfur-carrier protein]-C-terminal-Gly-aminoethanethioate + cyclic pyranopterin phosphate + H2O = molybdopterin + 2 [molybdopterin-synthase sulfur-carrier protein]-C-terminal Gly-Gly + 2 H(+) [RHEA:26333]
Member: molybdopterin adenylyltransferase (EC 2.7.7.75). Genes: SAMN05192564_101724 (A0A1H3ZFM5)
  molybdopterin + ATP + H(+) = adenylyl-molybdopterin + diphosphate [RHEA:31331]
Member: molybdopterin molybdotransferase (EC 2.10.1.1). Genes: SAMN05192564_101770 (A0A1H3ZJL7), SAMN05192564_103174 (A0A1H4E7L7)
  adenylyl-molybdopterin + molybdate = Mo-molybdopterin + AMP + H(+) [RHEA:35047]
Member: GTP 3',8-cyclase (EC 4.1.99.22). Genes: moaA (SAMN05192564_101772, A0A1H3ZL24)
  GTP + AH2 + S-adenosyl-L-methionine = (8S)-3',8-cyclo-7,8-dihydroguanosine 5'-triphosphate + 5'-deoxyadenosine + L-methionine + A + H(+) [RHEA:49576]
Member: cyclic pyranopterin monophosphate synthase (EC 4.6.1.17). Genes: moaC (SAMN05192564_101363, A0A1H3YLL9)
  (8S)-3',8-cyclo-7,8-dihydroguanosine 5'-triphosphate = cyclic pyranopterin phosphate + diphosphate [RHEA:49580]
